One subsystem of Path2Models BMID000000140329, a genome-scale metabolic model of Listeria welshimeri serovar 6b (strain ATCC 35897 / DSM 20650 / SLCC5334): 2 reactions and 4 genes.
The model assigns no subsystems; reactions are grouped by the KEGG pathway of their KEGG reaction, so a group may be only a fragment of its pathway. Arrows are two-way because the pipeline did not curate directions.

1. R07771, EC 2.7.7.63
   AMP + a [lipoyl-carrier protein] N6-lipoyl-L-lysine <=> lipoyl-AMP(1-) + apoprotein  (intracellular)
   Genes: lwe0725 or lwe0911

2. ATP:lipoate adenylyltransferase, EC 2.7.7.63
   H(+) + lipoate + ATP <=> diphosphate(3-) + lipoyl-AMP(1-)  (intracellular)
   Genes: lwe0725 or lwe0911 or MetaCyc_GI5X_742_MONOMER or MetaCyc_GI5X_931_MONOMER

Genes: lwe0725, lwe0911, MetaCyc_GI5X_742_MONOMER, MetaCyc_GI5X_931_MONOMER

Subsystem: Lipoic acid metabolism